Phospholipid biosynthesis in Anaeromyxobacter dehalogenans 2CP-1

Genome GCF_000022145.1 (Myxococcota); 8 of 8 orthologous groups present.

- PlsB, Glycerol-3-phosphate O-acyltransferase (COG2937; EC 2.3.1.15): A2CP1_RS13435 (WP_012633783.1, 866 aa)
  sn-glycerol 3-phosphate + an acyl-CoA = a 1-acyl-sn-glycero-3-phosphate + CoA
- PlsC, 1-acyl-sn-glycerol-3-phosphate acyltransferase (COG0204; EC 2.3.1.51): A2CP1_RS01370 (WP_012631695.1, 244 aa), A2CP1_RS02245 (WP_012631863.1, 284 aa), A2CP1_RS06635 (WP_012632644.1, 1538 aa), A2CP1_RS08950 (WP_012633049.1, 173 aa), A2CP1_RS09430 (WP_245530026.1, 259 aa), A2CP1_RS11170 (WP_012633401.1, 433 aa), A2CP1_RS11815 (WP_012633512.1, 254 aa), A2CP1_RS20480 (WP_245529875.1, 248 aa), A2CP1_RS21635 (WP_015935318.1, 248 aa), A2CP1_RS21640 (WP_015935319.1, 238 aa)
  a 1-acyl-sn-glycero-3-phosphate + an acyl-CoA = a 1,2-diacyl-sn-glycero-3-phosphate + CoA
- CdsA, CDP-diglyceride synthetase (COG0575; EC 2.7.7.41): A2CP1_RS18765 (WP_015934818.1, 281 aa)
  a 1,2-diacyl-sn-glycero-3-phosphate + CTP + H(+) = a CDP-1,2-diacyl-sn-glycerol + diphosphate
- Cls, Phosphatidylserine/phosphatidylglycerophosphate/cardiolipin synthase (COG1502; EC 2.7.8.8): A2CP1_RS05230 (WP_012632395.1, 900 aa), A2CP1_RS09540 (WP_012633158.1, 486 aa), A2CP1_RS17730 (WP_015934638.1, 417 aa), A2CP1_RS22130 (WP_015935402.1, 464 aa)
  a CDP-1,2-diacyl-sn-glycerol + L-serine = a 1,2-diacyl-sn-glycero-3-phospho-L-serine + CMP + H(+)
- Psd, Phosphatidylserine decarboxylase (COG0688; EC 4.1.1.65): A2CP1_RS12320 (WP_012633585.1, 282 aa)
  a 1,2-diacyl-sn-glycero-3-phospho-L-serine + H(+) = a 1,2-diacyl-sn-glycero-3-phosphoethanolamine + CO2
- PgsA, Phosphatidylglycerophosphate synthase (COG0558; EC 2.7.8.5): A2CP1_RS09940 (WP_012633221.1, 204 aa), A2CP1_RS15310 (WP_232288226.1, 281 aa), A2CP1_RS18660 (WP_015934799.1, 216 aa), A2CP1_RS21650 (WP_015935321.1, 259 aa)
  a CDP-1,2-diacyl-sn-glycerol + sn-glycerol 3-phosphate = a 1,2-diacyl-sn-glycero-3-phospho-(1'-sn-glycero-3'-phosphate) + CMP + H(+)
- PgpA, Phosphatidylglycerophosphatase A (COG1267; EC 3.1.3.27): A2CP1_RS18900 (WP_245529842.1, 207 aa)
  a 1,2-diacyl-sn-glycero-3-phospho-(1'-sn-glycero-3'-phosphate) + H2O = a 1,2-diacyl-sn-glycero-3-phospho-(1'-sn-glycerol) + phosphate
- PgpB, Membrane-associated phospholipid phosphatase (COG0671; EC 3.1.3.27): A2CP1_RS15595 (WP_245529798.1, 252 aa), A2CP1_RS20870 (WP_012528073.1, 201 aa)
  a 1,2-diacyl-sn-glycero-3-phospho-(1'-sn-glycero-3'-phosphate) + H2O = a 1,2-diacyl-sn-glycero-3-phospho-(1'-sn-glycerol) + phosphate
